Organism: Herminiimonas arsenicoxydans. Proteins placed by automatic annotation (unreviewed entries).

Sub-pathway: pyridoxine 5'-phosphate from D-erythrose 4-phosphate
Step 5 of 5: pyridoxine 5'-phosphate synthase (EC 2.6.99.2). Genes: pdxJ (HEAR2060, A4G6R5)
  3-amino-2-oxopropyl phosphate + 1-deoxy-D-xylulose 5-phosphate = pyridoxine 5'-phosphate + phosphate + 2 H2O + H(+) [RHEA:15265]

Pathway: pyridoxine 5'-phosphate biosynthesis (cofactor biosynthesis) in Herminiimonas arsenicoxydans.
